Selenocysteinyl-tRNA(Sec) biosynthesis in Geotrypetes seraphini

Class: Aminoacyl-tRNA biosynthesis. Proteins placed by automatic annotation (unreviewed entries).

Sub-pathway: selenocysteinyl-tRNA(Sec) from L-seryl-tRNA(Sec) (archaeal/eukaryal route)
Step 2 of 2: O-phospho-L-seryl-tRNA(Sec):L-selenocysteinyl-tRNA synthase (EC 2.9.1.2). Genes: SEPSECS (A0A6P8RJU7)
  O-phospho-L-seryl-tRNA(Sec) + selenophosphate + H2O = L-selenocysteinyl-tRNA(Sec) + 2 phosphate [RHEA:25041]
